Chorismate biosynthesis in Deinococcus puniceus

Class: Metabolic intermediate biosynthesis. Proteins placed by automatic annotation (unreviewed entries).

Sub-pathway: chorismate from D-erythrose 4-phosphate and phosphoenolpyruvate
Step 1 of 7: 3-deoxy-7-phosphoheptulonate synthase (EC 2.5.1.54). Genes: SU48_12325 (A0A172TBT3)
  D-erythrose 4-phosphate + phosphoenolpyruvate + H2O = 7-phospho-2-dehydro-3-deoxy-D-arabino-heptonate + phosphate [RHEA:14717]
Step 2 of 7: 3-dehydroquinate synthase (EC 4.2.3.4). Genes: aroB (SU48_03130, A0A172T7K2)
  7-phospho-2-dehydro-3-deoxy-D-arabino-heptonate = 3-dehydroquinate + phosphate [RHEA:21968]
Step 3 of 7: 3-dehydroquinate dehydratase (EC 4.2.1.10). Genes: aroQ (SU48_03125, A0A172T7X4)
  3-dehydroquinate = 3-dehydroshikimate + H2O [RHEA:21096]
Step 5 of 7: shikimate kinase (EC 2.7.1.71). Genes: aroK (SU48_03135, A0A172T798)
  shikimate + ATP = 3-phosphoshikimate + ADP + H(+) [RHEA:13121]
Step 6 of 7: 3-phosphoshikimate 1-carboxyvinyltransferase (EC 2.5.1.19). Genes: aroA (SU48_08330, A0A172T9T1)
  3-phosphoshikimate + phosphoenolpyruvate = 5-O-(1-carboxyvinyl)-3-phosphoshikimate + phosphate [RHEA:21256]
Step 7 of 7: chorismate synthase (EC 4.2.3.5). Genes: aroC (SU48_03140, A0A172T7L7)
  5-O-(1-carboxyvinyl)-3-phosphoshikimate = chorismate + phosphate [RHEA:21020]
